Aromatic amino acid biosynthesis in Candidatus Saccharimonas aalborgensis

Genome GCF_000392435.1 (Other_Bacteria); 2 of 23 orthologous groups present.

- PheA2, Prephenate dehydratase (COG0077; EC 4.2.1.51): L336_RS03250 (WP_015641792.1, 283 aa)
- TrpF, Phosphoribosylanthranilate isomerase (COG0135; EC 5.3.1.24): L336_RS05610 (WP_015641618.1, 222 aa)
Not found in this genome: AroGA (COG2876), AroG1 (COG0722), AroG2 (COG3200), AroB (COG0337), AroD (COG0710), AroQ (COG0757), AroE (COG0169), AroK (COG0703), AroK2 (COG1685), AroA (COG0128), AroC (COG0082), PheA (COG1605), AroH (COG4401), TyrA (COG0287), TrpE (COG0147), PabA (COG0512), TrpD (COG0547), TrpC (COG0134), TrpA (COG0159), TrpB (COG0133), TrpB2 (COG1350)
